MapMan bin: Solute transport > primary active transport > V-type ATPase complex > membrane V0 subcomplex > subunit d
Species: Chlamydomonas reinhardtii
Database: MapMan bin assignment (PLAZA 5.0)
Identifier: 24.1.1.1.3
Parent bin: Solute transport > primary active transport > V-type ATPase complex > membrane V0 subcomplex

Genes assigned to this bin (1):
- CHLRE_03g176250v5 (uncharacterized protein)
